Mortierella alpina CK1249 (MoalCK1249_1)
========================================

Carbohydrate-active enzymes of this genome, by CAZy family (JGI protein ids).
Taxonomy ID: 64518
Lineage: cellular organisms; Eukaryota; Opisthokonta; Fungi; Fungi incertae sedis; Mortierellomycota; Mortierellomycotina; Mortierellomycetes; Mortierellales; Mortierellaceae; Mortierella
PMID: 33364917
Glycoside Hydrolases (GH) in 73 proteins; GlycosylTransferases (GT) in 119 proteins; Polysaccharide Lyases (PL) in 7 proteins; Carbohydrate Esterases (CE) in 27 proteins; Auxiliary Activitys (AA) in 34 proteins; Carbohydrate-Binding Modules (CBM) in 22 proteins

GH2
  425
GH3
  9435
GH5
  3846
  3498
  563
  5532
  1956
  4833
GH5+CBM13
  5934
GH8
  10277
  5048
GH9
  2939
GH13
  9023
GH13+GH133
  436
GH16
  6975
  9965
  8982
  6976
  8307
  4162
GH17
  9508
  9588
  2033
  7677
GH18
  4394
  485
  200
  1450
  265
  521
  8152
  4400
GH20
  274
  8614
  9264
GH24
  8012
GH25
  7975
  7974
GH31
  10334
  1475
  8643
GH35
  9559
GH36
  2857
GH37
  3298
  5361
GH38
  5604
GH47
  10083
  734
  1224
  623
  8830
GH63
  1031
GH65+CBMnc
  2892
GH72+CBM43
  3009
  7360
GH81
  3330
GH85
  9120
GH89
  10202
  8318
GH95
  1562
GH105
  5911
GH134
  5752
GH184
  8956
  427
  4859
GHnc
  7781
  8916
  6988
GT1
  1405
  9413
  556
GT2
  2985
  7904
  5505
  9124
  385
  691
  1177
  1631
  8034
  989
  9780
  7965
  1576
  2518
  5408
  2941
  94
  8531
  9105
  10399
  10075
  1768
  9036
  4277
  8091
GT3
  2186
  2590
  5130
  5007
  6391
  3364
  3732
GT4
  4653
  9880
  2083
GT8
  9107
  166
GT10
  5502
  7041
  410
  8653
GT15
  6200
  2526
  2218
GT17
  4431
  4620
  2104
  3213
  4863
GT20
  2945
  1795
  3291
  9719
  176
  1918
GT21
  2013
  8949
GT22
  3827
  3383
  8204
  4748
GT23
  4685
GT24
  5165
GT31
  1282
  9642
GT31+GT32
  9817
  513
GT33
  3148
GT34
  1324
  4991
  9297
GT35
  5736
GT39
  1183
  1286
  9187
  7545
  1612
  713
  8190
  2500
  9481
GT41
  9513
  2535
GT47
  7407
  2677
GT48
  3010
  7361
  3625
GT49
  2345
  7995
  6540
  9512
  9952
  9510
  2259
GT50
  437
GT57
  1667
  4236
GT58
  3134
GT59
  9192
GT62
  3230
  10320
GT66
  291
GT71
  6431
  5588
  6844
  6768
GT76
  7504
GTnc
  3878
  1404
  146
  1976
  2806
  6617
PL3
  5128
PL14
  8570
  2877
PL38
  7393
  7594
  5200
  9944
CE4
  5943
  8563
  3319
  9694
  2953
  1889
  6890
  1292
  9243
  2560
  3336
  3841
  7452
  7676
  3320
  5256
  1533
  5942
  9836
  7400
  6065
CE9
  1214
  2795
  4094
  6193
CEnc
  1616
  6722
AA1
  7704
  9822
  353
  8371
  4141
AA2
  3051
  9045
AA3
  848
  3979
  3980
AA5
  5389
  3293
  2775
AA7
  3770
  6614
  3087
AA11
  9366
  1236
  433
  8986
  6508
  1356
  7817
  6236
  4918
  7816
  7576
  9112
  6517
  6919
  6746
  902
  4164
CBM5+CBM5
  2248
CBM12
  8466
  10160
CBM13
  181
CBM13+CBM13+CBM13+CBM13+CBM13+CBM13
  1418
CBM18
  9656
CBM18+AA5
  674
CBM18+GH16
  6759
  6472
CBM21
  2573
  7973
CBM48
  7437
  756
  958
  9090
CBM48+GH13
  4389
  1544
CBM50
  6409